Phenylalanine metabolism in Mucispirillum schaedleri ASF457
Subsystem of AGORA2 Mucispirillum schaedleri ASF457, a genome-scale metabolic model of Mucispirillum schaedleri ASF457, version 2.01. It holds 9 reactions and 9 genes.
Reactions are grouped by the subsystem they have in other AGORA2 strains.

- D-Erythrose 4-phosphate + H2O + Phosphoenolpyruvate -> 2-Dehydro-3-deoxy-D-arabino-heptonate 7-phosphate + phosphate in the cytoplasm. 3-deoxy-D-arabino-heptulosonate 7-phosphate synthetase (EC 4.1.2.15), encoded by N508_RS03025 and unknown genes.
- 2-Dehydro-3-deoxy-D-arabino-heptonate 7-phosphate -> 3-Dehydroquinate + phosphate in the cytoplasm. 3-dehydroquinate synthase (EC 4.2.3.4), encoded by N508_RS03185.
- 3-Dehydroquinate -> 3-Dehydroshikimate + H2O in the cytoplasm. 3-dehydroquinate dehydratase, irreversible (EC 4.2.1.10), encoded by N508_RS03200.
- 3-Dehydroshikimate + H+ + NADPH <-> NADP+ + Shikimate in the cytoplasm. shikimate dehydrogenase (EC 1.1.1.25), encoded by N508_RS07740.
- ATP + Shikimate -> ADP + H+ + Shikimate 5-phosphate in the cytoplasm. shikimate kinase (EC 2.7.1.71), encoded by N508_RS03180.
- Phosphoenolpyruvate + Shikimate 5-phosphate <-> 5-O-(1-Carboxyvinyl)-3-phosphoshikimate + phosphate in the cytoplasm. 3-phosphoshikimate 1-carboxyvinyltransferase (EC 2.5.1.19), encoded by N508_RS03035.
- 5-O-(1-Carboxyvinyl)-3-phosphoshikimate -> chorismate + phosphate in the cytoplasm. chorismate synthase (EC 4.2.3.5), encoded by N508_RS10385.
- 2-Oxoglutarate + L-phenylalanine <-> L-glutamate + keto-phenylpyruvate in the cytoplasm. Phenylalanine Transaminase (EC 2.6.1.1, 2.6.1.42, 2.6.1.5, 2.6.1.57, 2.6.1.58, 2.6.1.9), encoded by unknown gene and N508_RS03020.
- H+ + Prephenate -> CO2 + H2O + keto-phenylpyruvate in the cytoplasm. prephenate dehydratase (EC 4.2.1.51), encoded by N508_RS03015.